Organism: Arabidopsis thaliana
Source: MapMan bin assignment (PLAZA 5.0)

Genes assigned to this bin (6):
- AT4G00990 (Transcription factor jumonji (jmjC) domain-containing protein)
- B160 (protein B160)
- AT1G11950 (Transcription factor jumonji (jmjC) domain-containing protein)
- AT1G09060 (JmjC domain protein JMJ24)
- IBM1 (Transcription factor jumonji (jmjC) domain-containing protein)
- AT1G62310 (transcription factor jumonji (jmjC) domain-containing protein)

MapMan bin: Chromatin organisation > post-translational histone modification > histone lysine methylation > JmjC group histone demethylase activities > histone demethylase (KDM3)
Identifier: 12.3.3.8.1
Parent bin: Chromatin organisation > post-translational histone modification > histone lysine methylation > JmjC group histone demethylase activities
